Inositol phosphate metabolism - Methyloceanibacter caenitepidi
KEGG pathway mcg00562
Organism: Methyloceanibacter caenitepidi (Prokaryotes > Bacteria > Alphaproteobacteria > Methyloceanibacter)
The steps and any description are KEGG's general ones. This genome's genes are matched to them by orthology.
Only part of this genome's gene assignments is listed here.
Class: Metabolism > Carbohydrate metabolism

Reactions:
Glycerone phosphate => D-Glyceraldehyde 3-phosphate. D-Glyceraldehyde 3-phosphate <=> Glycerone phosphate (R01015, EC 5.3.1.1). Catalysed by triosephosphate isomerase (TIM): GL4_2116.
